Organism: Micromonospora pattaloongensis. Proteins placed by automatic annotation (unreviewed entries).

Sub-pathway: AMP from IMP
Step 1 of 2: adenylosuccinate synthase (EC 6.3.4.4). Genes: purA (SAMN05444365_1011139, A0A1H3I6S9)
  IMP + L-aspartate + GTP = N(6)-(1,2-dicarboxyethyl)-AMP + GDP + phosphate + 2 H(+) [RHEA:15753]
Step 2 of 2: adenylosuccinate lyase (EC 4.3.2.2). Genes: SAMN05444365_1011158 (A0A1H3I7V4)
  (2S)-2-[5-amino-1-(5-phospho-beta-D-ribosyl)imidazole-4-carboxamido]succinate = 5-amino-1-(5-phospho-beta-D-ribosyl)imidazole-4-carboxamide + fumarate [RHEA:23920]
  N(6)-(1,2-dicarboxyethyl)-AMP = fumarate + AMP [RHEA:16853]

Pathway: AMP biosynthesis via de novo pathway (purine metabolism) in Micromonospora pattaloongensis.
